Organism: Solanum lycopersicum
Source: MapMan bin assignment (MapMan store resource 539)

Genes assigned to this bin (4):
LOC101264614, Solyc05g006680, LOC101247727, LOC101250361

MapMan bin: Protein modification > glycosylation > O-linked glycosylation > hydroxyproline O-linked glycosylation > hydroxyproline-O-galactosyltransferase (GALT)
Identifier: 18.1.2.1.3
Parent bin: Protein modification > glycosylation > O-linked glycosylation > hydroxyproline O-linked glycosylation
